Quorum sensing - Thiomicrorhabdus sediminis
KEGG pathway thig02024
Organism: Thiomicrorhabdus sediminis (Prokaryotes > Bacteria > other Gammaproteobacteria > Thiomicrorhabdus)
Genes are placed on KEGG's reference pathway by orthology. The organism may not use every step.
Class: Cellular Processes > Cellular community - prokaryotes

Interactions and regulation (reference wiring, genes placed by orthology)
  Key: -> activation, -| inhibition, => induced expression, =| repressed expression, --- binding, -+- dissociation, ..> indirect effect, -/- lost interaction, ... state change.
  luxS is linked to R-THMF (relation type not given)

Genes
  luxS (FE785_10445): S-ribosylhomocysteine lyase [K07173; EC 4.4.1.21]
  hfq (FE785_06585): RNA chaperone Hfq [K03666]
  FE785_01385: anthranilate synthase component I [K01657; EC 4.1.3.27]
  FE785_01390: aminodeoxychorismate/anthranilate synthase component II [K01658; EC 4.1.3.27]
  FE785_07045: 3-deoxy-7-phosphoheptulonate synthase [K01626; EC 2.5.1.54]
  FE785_04385: N-acyl homoserine lactonase family protein [K13075; EC 3.1.1.81]
  ribD (FE785_07075): bifunctional diaminohydroxyphosphoribosylaminopyrimidine deaminase/5-amino-6-(5-phosphoribosylamino)uracil reductase RibD [K11752; EC 3.5.4.26, 1.1.1.193]
  FE785_07855: efflux transporter outer membrane subunit [K18139]
  FE785_05355: peptide ABC transporter substrate-binding protein [K02035]
  FE785_05995: ABC transporter substrate-binding protein [K02035]
  FE785_05360: ABC transporter permease [K02033]
  FE785_05985: ABC transporter permease [K02033]
  FE785_05365: ABC transporter permease [K02034]
  FE785_05980: ABC transporter permease [K02034]
  FE785_05370: ABC transporter ATP-binding protein [K02031]
  yidC (FE785_10760): membrane protein insertase YidC [K03217]
  FE785_03645: serine proteinase [K14645; EC 3.4.21.-]
  secE (FE785_01500): preprotein translocase subunit SecE [K03073]
  secG (FE785_03455): preprotein translocase subunit SecG [K03075]
  secY (FE785_01665): preprotein translocase subunit SecY [K03076]
  yajC (FE785_02590): preprotein translocase subunit YajC [K03210]
  secA (FE785_08215): preprotein translocase subunit SecA [K03070; EC 7.4.2.8]
  ftsY (FE785_09890): signal recognition particle-docking protein FtsY [K03110]
  secB (FE785_09970): protein-export chaperone SecB [K03071]
  FE785_02785: signal recognition particle protein [K03106; EC 3.6.5.4]
